Pathway: TGF-beta signaling pathway - Danaus plexippus (monarch butterfly)
KEGG pathway dpl04350
Organism: Danaus plexippus (monarch butterfly) (Eukaryotes > Animals > Insects > Lepidoptera)
Derived from the reference map by orthology, which does not show that the pathway is active here.
Class: Environmental Information Processing > Signal transduction

The transforming growth factor-beta (TGF-beta) family members, which include TGF-betas, activins and bone morphogenetic proteins (BMPs), are structurally related secreted cytokines found in species ranging from worms and insects to mammals. A wide spectrum of cellular functions such as proliferation, apoptosis, differentiation and migration are regulated by TGF-beta family members. TGF-beta family member binds to the Type II receptor and recruits Type I, whereby Type II receptor phosphorylates and activates Type I. The Type I receptor, in turn, phosphorylates receptor-activated Smads ( R-Smads: Smad1, Smad2, Smad3, Smad5, and Smad8). Once phosphorylated, R-Smads associate with the co-mediator Smad, Smad4, and the heteromeric complex then translocates into the nucleus. In the nucleus, Smad complexes activate specific genes through cooperative interactions with other DNA-binding and coactivator (or co-repressor) proteins.

## Interactions and regulation (reference wiring, genes placed by orthology)
* Key: -> activation, -| inhibition, => induced expression, =| repressed expression, --- binding, -+- dissociation, ..> indirect effect, -/- lost interaction, ... state change.
* KGM_214072 [BMP4] -> KGM_213346 [ACVR1]
* KGM_213346 [ACVR1] -> KGM_202839 [SMAD1] (phosphorylation)
* KGM_213346 [ACVR1] --- KGM_209095 [BMPR2]; KGM_206226 [NEO1]/KGM_209125 [NEO1]
* KGM_202720 [INHBB] -> KGM_213346 [ACVR1]
* KGM_205727 [GREM] -| KGM_214072 [BMP4]/KGM_214213 [BMP7]
* KGM_214072 [BMP4]/KGM_214213 [BMP7] -> KGM_209095 [BMPR2]
* KGM_201668 [CHRD] -| KGM_214072 [BMP4]/KGM_214213 [BMP7]
* KGM_202839 [SMAD1] -> KGM_207335 [SMAD4]
* the complex of KGM_207335 [SMAD4] + KGM_202839 [SMAD1] => KGM_207256 [EMC]
* KGM_212091B [ERK] -| KGM_202839 [SMAD1]; KGM_212475 [SMAD3]
* KGM_212475 [SMAD3] -> KGM_207335 [SMAD4]
* KGM_216102 [TMEM53] -| KGM_202839 [SMAD1]
* KGM_201049 [LEMD3] -| KGM_202839 [SMAD1]; KGM_212475 [SMAD3]
* KGM_207162 [TGFBR1] -> KGM_212475 [SMAD3] (phosphorylation)
* KGM_213877 [SMAD6] -| KGM_212475 [SMAD3]; KGM_202839 [SMAD1]
* KGM_213877 [SMAD6] --- KGM_203241 [SMURF]
* KGM_203241 [SMURF] -| KGM_207162 [TGFBR1]
* the complex of KGM_207335 [SMAD4] + KGM_212475 [SMAD3] -> the complex of KGM_214188 [TFDP1] + KGM_202108 [E2F4_5] + KGM_214677 [RBL1]
* the complex of KGM_214188 [TFDP1] + KGM_202108 [E2F4_5] + KGM_214677 [RBL1] =| KGM_212323 [MYC]
* the complex of KGM_211966 [SKP1] + KGM_211860 [RBX1] -| KGM_212475 [SMAD3]
* KGM_200990 [SKI] --- the complex of KGM_207273 [HDAC1_2] + KGM_214927 [SIN3A]
* the complex of KGM_200990 [SKI] + KGM_207273 [HDAC1_2] + KGM_214927 [SIN3A] -| KGM_207335 [SMAD4]
* KGM_202882 [TGIF1]/KGM_209060 [TGIF1] -| KGM_212475 [SMAD3]
* KGM_207515 [FST] -| KGM_202720 [INHBB]
* KGM_202720 [INHBB] -> KGM_204127 [ACVR2B]
* KGM_213346 [ACVR1] -> KGM_212475 [SMAD3] (phosphorylation)

## Genes
* KGM_201668: Dorsal-ventral patterning protein Sog [K04657]
* KGM_205727: putative Gremlin-1 precursor [K23318]
* KGM_207515: putative follistatin [K04661]
* KGM_214072: decapentaplegic precursor [K04662]
* KGM_202720: inhibin beta chain like protein [K22687]
* KGM_214213: 60A protein [K16621]
* KGM_202925: thrombospondin type-1 domain-containing protein 4 precursor [K23377]
* KGM_202937: thrombospondin type-1 domain-containing protein 4 precursor [K23377]
* KGM_213346: saxophone [K04675; EC 2.7.11.30]
* KGM_209095: hypothetical protein [K04671; EC 2.7.11.30]
* KGM_206226: Neogenin [K06766]
* KGM_209125: Neogenin [K06766]
* KGM_207162: putative activin receptor type I [K04674; EC 2.7.11.30]
* KGM_204127: activin receptor type-2B like protein [K13596; EC 2.7.11.30]
* KGM_202839: mothers against dpp [K04676]
* KGM_212475: putative Smad on X protein [K23605]
* KGM_207335: putative Xsmad4a [K04501]
* KGM_213877: putative smad6 [K04677]
* KGM_203241: E3 ubiquitin-protein ligase SMURF2 [K04678; EC 2.3.2.26]
* KGM_211860: ring box protein [K03868; EC 2.3.2.32]
* KGM_211966: S-phase kinase-associated protein [K03094]
* KGM_212091B: extracellular regulated MAP kinase [K04371; EC 2.7.11.24]
* KGM_216102: hypothetical protein [K28359]
* KGM_201049: inner nuclear membrane protein Man1 [K19410]
* KGM_215932: Ras GTP-binding protein Rho1 [K04513]
* KGM_200794: phosphatase 2 regulatory subunit A alpha isoform [K03456]
* KGM_204658: Serine/threonine-protein phosphatase 2A catalytic subunit alpha isoform [K04382; EC 3.1.3.16]
* KGM_207256: extramacrochaetae protein [K17696]
* KGM_214677: retinoblastoma protein 1 [K04681]
* KGM_202108: E2F transcription factor 4 protein [K04682]
* KGM_214188: transcription factor Dp-1 like protein [K04683]
* KGM_202654: hypothetical protein [K04498; EC 2.3.1.48]
* KGM_200990: putative nuclear oncoprotein skia [K26503]
* KGM_214927: Paired amphipathic helix protein Sin3a [K11644]
* KGM_207273: histone deacetylase Rpd3 [K06067; EC 3.5.1.98]
* KGM_202882: achintya [K19383]
* KGM_209060: achintya [K19383]
* KGM_212323: C-myc [K04377]
